A KEGG organism pathway
Organism: Veillonella dispar (Prokaryotes > Bacteria > other Bacillota > Veillonella)
Derived from the reference map by orthology, which does not show that the pathway is active here.

## Reactions
Nicotinate D-ribonucleotide <=> Deamino-NAD+. ATP + Nicotinate D-ribonucleotide <=> Diphosphate + Deamino-NAD+ (R03005, EC 2.7.7.18). Catalysed by nicotinate-nucleotide adenylyltransferase: nadD (NCTC11831_01136).
Deamino-NAD+ => NAD+. ATP + Deamino-NAD+ + Ammonia <=> AMP + Diphosphate + NAD+ (R00189, EC 6.3.1.5). Catalysed by NAD+ synthase: nadE (NCTC11831_00263).
Nicotinate D-ribonucleotide <=> Nicotinate. Nicotinate D-ribonucleotide + Diphosphate + ADP + Orthophosphate <=> Nicotinate + 5-Phospho-alpha-D-ribose 1-diphosphate + ATP + H2O + H+ (R01724, EC 6.3.4.21). Catalysed by nicotinate phosphoribosyltransferase: pncB2 (NCTC11831_00262).
Nicotinate D-ribonucleotide => Nicotinate D-ribonucleoside. Nicotinate D-ribonucleotide + H2O <=> Nicotinate D-ribonucleoside + Orthophosphate (R03346, EC 3.1.3.5). Catalysed by 5'/3'-nucleotidase: surE (NCTC11831_00846).
Deamino-NAD+ => Nicotinate D-ribonucleotide. Deamino-NAD+ + H2O <=> AMP + Nicotinate D-ribonucleotide (R03004, EC 3.6.1.9). Catalysed by nucleoside triphosphate diphosphatase: mazG (NCTC11831_00463).
Nicotinamide => Nicotinate. Nicotinamide + H2O <=> Nicotinate + Ammonia (R01268, EC 3.5.1.19). Catalysed by nicotinamidase/pyrazinamidase: NCTC11831_01887.
NAD+ => Nicotinamide D-ribonucleotide. NAD+ + H2O <=> AMP + Nicotinamide D-ribonucleotide (R00103, EC 3.6.1.9). Catalysed by nucleoside triphosphate diphosphatase: mazG.
Nicotinamide D-ribonucleotide <=> NAD+. ATP + Nicotinamide D-ribonucleotide <=> Diphosphate + NAD+ (R00137, EC 2.7.7.18). Catalysed by nicotinate-nucleotide adenylyltransferase: nadD.
NAD+ => NADP+. ATP + NAD+ <=> ADP + NADP+ (R00104, EC 2.7.1.23). Catalysed by NAD+ kinase: ppnK (NCTC11831_01022).
Nicotinamide D-ribonucleotide => Nicotinamide-beta-riboside. Nicotinamide D-ribonucleotide + H2O <=> Nicotinamide-beta-riboside + Orthophosphate (R02323, EC 3.1.3.5). Catalysed by 5'/3'-nucleotidase: surE.

This pathway is Nicotinate and nicotinamide metabolism - Veillonella dispar.
KEGG pathway vdn00760
Class: Metabolism > Metabolism of cofactors and vitamins
